AGORA2 Achromobacter xylosoxidans NCTC10807: Pyruvate metabolism
Organism: Achromobacter xylosoxidans NCTC10807
20 reactions and 38 genes.

reaction | equation | compartment | EC | gene rule | PMID
aldehyde dehydrogenase (aminoacetaldehyde, nad[c]) | Aminoacetaldehyde + H2O + NAD+ ⇌ Glycine + 2 H+ + NADH | cytosol | 1.2.1.3 | Achromobacter_xylosoxidans_NCTC10807__.RAST.CDS.365 or Achromobacter_xylosoxidans_NCTC10807__.RAST.CDS.2069 or Achromobacter_xylosoxidans_NCTC10807__.RAST.CDS.2350 or Achromobacter_xylosoxidans_NCTC10807__.RAST.CDS.5623 or Achromobacter_xylosoxidans_NCTC10807__.RAST.CDS.6279 or Achromobacter_xylosoxidans_NCTC10807__.RAST.CDS.1939 | -
Acetyl-CoA:carbon-dioxide ligase (ADP-forming) | Acetyl-CoA + Carboxybiotin-carboxyl-carrier protein → Holocarboxylase (biotin covalent bound to Lys residue of apoC) + Malonyl-CoA | cytosol | 6.4.1.2 | Achromobacter_xylosoxidans_NCTC10807__.RAST.CDS.4498 and Achromobacter_xylosoxidans_NCTC10807__.RAST.CDS.1445 | -
2-Oxogluterate synthase | CO2 + NADH + Succinyl-CoA → 2-Oxoglutarate + CoA + NAD+ | cytosol | 1.2.4.2, 1.8.1.4, 2.3.1.61 | Achromobacter_xylosoxidans_NCTC10807__.RAST.CDS.1554 or Achromobacter_xylosoxidans_NCTC10807__.RAST.CDS.1556 or Achromobacter_xylosoxidans_NCTC10807__.RAST.CDS.1555 | -
alcohol dehydrogenase (glycerol) | D-Glyceraldehyde + H+ + NADH ⇌ Glycerol + NAD+ | cytosol | 1.1.1.1 | Achromobacter_xylosoxidans_NCTC10807__.RAST.CDS.6278 or Achromobacter_xylosoxidans_NCTC10807__.RAST.CDS.2787 or Achromobacter_xylosoxidans_NCTC10807__.RAST.CDS.937 or Achromobacter_xylosoxidans_NCTC10807__.RAST.CDS.247 or Achromobacter_xylosoxidans_NCTC10807__.RAST.CDS.4945 | -
Lactaldehyde Dehydrogenase | H2O + (S)-lactaldehyde + NAD+ → 2 H+ + L-lactate + NADH | cytosol | 1.2.1.22 | Achromobacter_xylosoxidans_NCTC10807__.RAST.CDS.4670 | -
L-Lactate dehydrogenase, irreversible | 2 Ferricytochrome c + L-lactate → 2 Ferrocytochrome C + 2 H+ + Pyruvate | cytosol | - | Achromobacter_xylosoxidans_NCTC10807__.RAST.CDS.2220 or Achromobacter_xylosoxidans_NCTC10807__.RAST.CDS.2796 or Achromobacter_xylosoxidans_NCTC10807__.RAST.CDS.3623 or Achromobacter_xylosoxidans_NCTC10807__.RAST.CDS.5686 or Achromobacter_xylosoxidans_NCTC10807__.RAST.CDS.934 or Achromobacter_xylosoxidans_NCTC10807__.RAST.CDS.22 | -
D-Lactate Dehydrogenase | D-lactate + NAD+ ⇌ H+ + NADH + Pyruvate | cytosol | 1.1.1.28 | Achromobacter_xylosoxidans_NCTC10807__.RAST.CDS.3696 | -
pyruvate oxidase | H+ + O2 + phosphate + Pyruvate → Acetyl phosphate + CO2 + Hydrogen peroxide | cytosol | 1.2.3.3 | Achromobacter_xylosoxidans_NCTC10807__.RAST.CDS.5323 | -
acetate kinase | Acetate + ATP ⇌ Acetyl phosphate + ADP | cytosol | 2.7.2.1 | Achromobacter_xylosoxidans_NCTC10807__.RAST.CDS.5026 | -
acylphosphatase (2) | Acetyl phosphate + H2O → Acetate + H+ + phosphate | cytosol | 3.6.1.7 | Achromobacter_xylosoxidans_NCTC10807__.RAST.CDS.20 | -
phosphotransacetylase | Acetyl-CoA + phosphate ⇌ Acetyl phosphate + CoA | cytosol | 2.3.1.8 | Achromobacter_xylosoxidans_NCTC10807__.RAST.CDS.3169 or Achromobacter_xylosoxidans_NCTC10807__.RAST.CDS.5025 | -
L-Lactate dehydrogenase (ubiquinone) | L-lactate + Ubiquinone-8 → Pyruvate + Ubiquinol-8 | cytosol | 1.1.2.3 | Achromobacter_xylosoxidans_NCTC10807__.RAST.CDS.2220 or Achromobacter_xylosoxidans_NCTC10807__.RAST.CDS.3623 or Achromobacter_xylosoxidans_NCTC10807__.RAST.CDS.2796 or Achromobacter_xylosoxidans_NCTC10807__.RAST.CDS.5686 or Achromobacter_xylosoxidans_NCTC10807__.RAST.CDS.22 or Achromobacter_xylosoxidans_NCTC10807__.RAST.CDS.934 | -
L-Lactate dehydrogenase (menaquinone) | L-lactate + Menaquinone 8 → Menaquinol 8 + Pyruvate | cytosol | 1.1.2.3 | Achromobacter_xylosoxidans_NCTC10807__.RAST.CDS.3623 or Achromobacter_xylosoxidans_NCTC10807__.RAST.CDS.2796 or Achromobacter_xylosoxidans_NCTC10807__.RAST.CDS.2220 or Achromobacter_xylosoxidans_NCTC10807__.RAST.CDS.5686 or Achromobacter_xylosoxidans_NCTC10807__.RAST.CDS.22 or Achromobacter_xylosoxidans_NCTC10807__.RAST.CDS.934 | -
Malic Enzyme (NADP) | L-malate + NADP+ → CO2 + NADPH + Pyruvate | cytosol | 1.1.1.40 | Achromobacter_xylosoxidans_NCTC10807__.RAST.CDS.1546 or Achromobacter_xylosoxidans_NCTC10807__.RAST.CDS.5038 or Achromobacter_xylosoxidans_NCTC10807__.RAST.CDS.5189 | -
Methylglyoxal Synthase | Dihydroxyacetone phosphate → methylglyoxal + phosphate | cytosol | 4.2.3.3 | Achromobacter_xylosoxidans_NCTC10807__.RAST.CDS.3784 | -
Lactoylglutathione Lyase | Reduced glutathione + methylglyoxal → (R)-S-lactoylglutathionate(1-) | cytosol | 4.4.1.5 | Achromobacter_xylosoxidans_NCTC10807__.RAST.CDS.5712 or Achromobacter_xylosoxidans_NCTC10807__.RAST.CDS.881 | -
Hydroxyacylglutathione Hydrolase | H2O + (R)-S-lactoylglutathionate(1-) → Reduced glutathione + H+ + D-lactate | cytosol | 3.1.2.6 | Achromobacter_xylosoxidans_NCTC10807__.RAST.CDS.723 or Achromobacter_xylosoxidans_NCTC10807__.RAST.CDS.6155 | -
D-Lactate dehydrogenase irreversible | 2 Ferricytochrome c + D-lactate → 2 Ferrocytochrome C + 2 H+ + Pyruvate | cytosol | 1.1.2.4, 1.1.2.5 | Achromobacter_xylosoxidans_NCTC10807__.RAST.CDS.3696 | -
D-lactate dehydrogenase | D-lactate + Ubiquinone-8 → Pyruvate + Ubiquinol-8 | cytosol | 1.1.2.4 | Achromobacter_xylosoxidans_NCTC10807__.RAST.CDS.3696 | -
phosphoenolpyruvate carboxylase, reversible | H+ + Oxaloacetate + phosphate ⇌ CO2 + H2O + Phosphoenolpyruvate | cytosol | 4.1.1.31 | Achromobacter_xylosoxidans_NCTC10807__.RAST.CDS.5725 | -

Genes: Achromobacter_xylosoxidans_NCTC10807__.RAST.CDS.365, Achromobacter_xylosoxidans_NCTC10807__.RAST.CDS.2069, Achromobacter_xylosoxidans_NCTC10807__.RAST.CDS.2350, Achromobacter_xylosoxidans_NCTC10807__.RAST.CDS.5623, Achromobacter_xylosoxidans_NCTC10807__.RAST.CDS.6279, Achromobacter_xylosoxidans_NCTC10807__.RAST.CDS.1939, Achromobacter_xylosoxidans_NCTC10807__.RAST.CDS.4498, Achromobacter_xylosoxidans_NCTC10807__.RAST.CDS.1445, Achromobacter_xylosoxidans_NCTC10807__.RAST.CDS.5026, Achromobacter_xylosoxidans_NCTC10807__.RAST.CDS.20, Achromobacter_xylosoxidans_NCTC10807__.RAST.CDS.1554, Achromobacter_xylosoxidans_NCTC10807__.RAST.CDS.1556, Achromobacter_xylosoxidans_NCTC10807__.RAST.CDS.1555, Achromobacter_xylosoxidans_NCTC10807__.RAST.CDS.6278, Achromobacter_xylosoxidans_NCTC10807__.RAST.CDS.2787, Achromobacter_xylosoxidans_NCTC10807__.RAST.CDS.937, Achromobacter_xylosoxidans_NCTC10807__.RAST.CDS.247, Achromobacter_xylosoxidans_NCTC10807__.RAST.CDS.4945, Achromobacter_xylosoxidans_NCTC10807__.RAST.CDS.3696, Achromobacter_xylosoxidans_NCTC10807__.RAST.CDS.723, Achromobacter_xylosoxidans_NCTC10807__.RAST.CDS.6155, Achromobacter_xylosoxidans_NCTC10807__.RAST.CDS.4670, Achromobacter_xylosoxidans_NCTC10807__.RAST.CDS.5712, Achromobacter_xylosoxidans_NCTC10807__.RAST.CDS.881, Achromobacter_xylosoxidans_NCTC10807__.RAST.CDS.2220, Achromobacter_xylosoxidans_NCTC10807__.RAST.CDS.2796, Achromobacter_xylosoxidans_NCTC10807__.RAST.CDS.3623, Achromobacter_xylosoxidans_NCTC10807__.RAST.CDS.5686, Achromobacter_xylosoxidans_NCTC10807__.RAST.CDS.934, Achromobacter_xylosoxidans_NCTC10807__.RAST.CDS.22, Achromobacter_xylosoxidans_NCTC10807__.RAST.CDS.1546, Achromobacter_xylosoxidans_NCTC10807__.RAST.CDS.5038, Achromobacter_xylosoxidans_NCTC10807__.RAST.CDS.5189, Achromobacter_xylosoxidans_NCTC10807__.RAST.CDS.3784, Achromobacter_xylosoxidans_NCTC10807__.RAST.CDS.5725, Achromobacter_xylosoxidans_NCTC10807__.RAST.CDS.3169, Achromobacter_xylosoxidans_NCTC10807__.RAST.CDS.5025, Achromobacter_xylosoxidans_NCTC10807__.RAST.CDS.5323